MapMan bin: Secondary metabolism > terpenoids > carotenoid biosynthesis > carotenes > phytoene synthase (PSY)
Species: Oryza alta
Database: MapMan bin assignment (PLAZA 5.0)
Identifier: 9.1.6.1.1
Parent bin: Secondary metabolism > terpenoids > carotenoid biosynthesis > carotenes

Genes assigned to this bin (8):
- GWHGAZTO015982
- GWHGAZTO052685
- GWHGAZTO052686
- GWHGAZTO067788
- GWHGAZTO073274
- GWHGAZTO089339
- GWHGAZTO099070
- GWHGAZTO099071
